Peptidoglycan biosynthesis in Ulvibacterium marinum

Class: Cell wall biogenesis. Proteins placed by automatic annotation (unreviewed entries).

Member: D-alanine--D-alanine ligase (EC 6.3.2.4). Genes: ddl (D7Z94_19255, A0A3B0C498)
  2 D-alanine + ATP = D-alanyl-D-alanine + ADP + phosphate + H(+) [RHEA:11224]
Member: UDP-N-acetylmuramate dehydrogenase (EC 1.3.1.98). Genes: murB (D7Z94_19370, A0A3B0BZ78)
  UDP-N-acetyl-alpha-D-muramate + NADP(+) = UDP-N-acetyl-3-O-(1-carboxyvinyl)-alpha-D-glucosamine + NADPH + H(+) [RHEA:12248]
Member: glutamate racemase (EC 5.1.1.3). Genes: murI (D7Z94_20670, A0A3B0C2Z7)
  L-glutamate = D-glutamate [RHEA:12813]
Member: UDP-N-acetylmuramoyl-L-alanine--D-glutamate ligase (EC 6.3.2.9). Genes: murD (D7Z94_20195, A0A3B0C272)
  UDP-N-acetyl-alpha-D-muramoyl-L-alanine + D-glutamate + ATP = UDP-N-acetyl-alpha-D-muramoyl-L-alanyl-D-glutamate + ADP + phosphate + H(+) [RHEA:16429]
Member: UDP-N-acetylglucosamine 1-carboxyvinyltransferase (EC 2.5.1.7). Genes: murA (D7Z94_07635, A0A3B0CD85)
  phosphoenolpyruvate + UDP-N-acetyl-alpha-D-glucosamine = UDP-N-acetyl-3-O-(1-carboxyvinyl)-alpha-D-glucosamine + phosphate [RHEA:18681]
Member: UDP-N-acetylmuramate--L-alanine ligase (EC 6.3.2.8). Genes: murC (D7Z94_20180, A0A3B0BZC4)
  UDP-N-acetyl-alpha-D-muramate + L-alanine + ATP = UDP-N-acetyl-alpha-D-muramoyl-L-alanine + ADP + phosphate + H(+) [RHEA:23372]
Member: UDP-N-acetylmuramoyl-L-alanyl-D-glutamate--2,6-diaminopimelate ligase (EC 6.3.2.13). Genes: murE (D7Z94_20205, A0A3B0C5F9)
  UDP-N-acetyl-alpha-D-muramoyl-L-alanyl-D-glutamate + meso-2,6-diaminopimelate + ATP = UDP-N-acetyl-alpha-D-muramoyl-L-alanyl-gamma-D-glutamyl-meso-2,6-diaminopimelate + ADP + phosphate + H(+) [RHEA:23676]
Member: UDP-N-acetylmuramoyl-tripeptide--D-alanyl-D-alanine ligase (EC 6.3.2.10). Genes: murF (D7Z94_20740, A0A3B0BZG5)
  D-alanyl-D-alanine + UDP-N-acetyl-alpha-D-muramoyl-L-alanyl-gamma-D-glutamyl-meso-2,6-diaminopimelate + ATP = UDP-N-acetyl-alpha-D-muramoyl-L-alanyl-gamma-D-glutamyl-meso-2,6-diaminopimeloyl-D-alanyl-D-alanine + ADP + phosphate + H(+) [RHEA:28374]
Member: phospho-N-acetylmuramoyl-pentapeptide-transferase (EC 2.7.8.13). Genes: mraY (D7Z94_20200, A0A3B0BY46)
  UDP-N-acetyl-alpha-D-muramoyl-L-alanyl-gamma-D-glutamyl-meso-2,6-diaminopimeloyl-D-alanyl-D-alanine + di-trans,octa-cis-undecaprenyl phosphate = di-trans,octa-cis-undecaprenyl diphospho-N-acetyl-alpha-D-muramoyl-L-alanyl-D-glutamyl-meso-2,6-diaminopimeloyl-D-alanyl-D-alanine + UMP [RHEA:28386]
Member: undecaprenyldiphospho-muramoylpentapeptide beta-N-acetylglucosaminyltransferase (EC 2.4.1.227). Genes: murG (D7Z94_20185, A0A3B0BYD1)
  di-trans,octa-cis-undecaprenyl diphospho-N-acetyl-alpha-D-muramoyl-L-alanyl-D-glutamyl-meso-2,6-diaminopimeloyl-D-alanyl-D-alanine + UDP-N-acetyl-alpha-D-glucosamine = di-trans,octa-cis-undecaprenyl diphospho-[N-acetyl-alpha-D-glucosaminyl-(1->4)]-N-acetyl-alpha-D-muramoyl-L-alanyl-D-glutamyl-meso-2,6-diaminopimeloyl-D-alanyl-D-alanine + UDP + H(+) [RHEA:31227]
Other members. Genes: D7Z94_18560 (A0A3B0C3E4)
